AMP biosynthesis via de novo pathway in Agromyces hippuratus

Class: Purine metabolism. Proteins placed by automatic annotation (unreviewed entries).

Sub-pathway: AMP from IMP
Step 1 of 2: adenylosuccinate synthase (EC 6.3.4.4). Genes: purA (BJY17_002185, A0A852WV50)
  IMP + L-aspartate + GTP = N(6)-(1,2-dicarboxyethyl)-AMP + GDP + phosphate + 2 H(+) [RHEA:15753]
